Pathway: Flagellar assembly - Paenibacillus woosongensis
KEGG pathway pwn02040
Organism: Paenibacillus woosongensis (Prokaryotes > Bacteria > Bacilli > Paenibacillus)
Derived from the reference map by orthology, which does not show that the pathway is active here.
Class: Cellular Processes > Cell motility

## Genes
fliE (QNH46_10800): flagellar hook-basal body complex protein FliE [K02408]
fliF (QNH46_10805): flagellar basal-body MS-ring/collar protein FliF [K02409]
fliG (QNH46_10810): flagellar motor switch protein FliG [K02410]
QNH46_10815: FliH/SctL family protein [K02411]
fliI (QNH46_10820): flagellar protein export ATPase FliI [K02412; EC 7.4.2.8]
fliJ (QNH46_10825): flagellar export protein FliJ [K02413]
QNH46_10860: flagellar basal body-associated FliL family protein [K02415]
fliM (QNH46_10865): flagellar motor switch protein FliM [K02416]
fliY (QNH46_10870): flagellar motor switch phosphatase FliY [K02417]
QNH46_10880: flagellar biosynthetic protein FliO [K02418]
fliP (QNH46_10885): flagellar type III secretion system pore protein FliP [K02419]
fliQ (QNH46_10890): flagellar biosynthesis protein FliQ [K02420]
fliR (QNH46_10895): flagellar biosynthetic protein FliR [K02421]
flhA (QNH46_10905): flagellar biosynthesis protein FlhA [K02400]
flhB (QNH46_10900): flagellar biosynthesis protein FlhB [K02401]
flgB (QNH46_10790): flagellar basal body rod protein FlgB [K02387]
flgC (QNH46_10795): flagellar basal body rod protein FlgC [K02388]
QNH46_10840: flagellar hook capping FlgD N-terminal domain-containing protein [K02389]
flgG (QNH46_10850): flagellar basal body rod protein FlgG [K02390]
QNH46_22330: flagellar hook-basal body protein [K02391]
QNH46_22325: flagellar hook-basal body protein [K02392]
flgK (QNH46_22155): flagellar hook-associated protein FlgK [K02396]
flgL (QNH46_22150): flagellar hook-associated protein FlgL [K02397]
QNH46_22130: flagellin [K02406]
fliD (QNH46_22120): flagellar filament capping protein FliD [K02407]
fliS (QNH46_22115): flagellar export chaperone FliS [K02422]
motA (QNH46_00480): flagellar motor stator protein MotA [K02556]
QNH46_21945: flagellar motor protein [K02556]
motB (QNH46_00475): flagellar motor protein MotB [K02557]
QNH46_21950: flagellar motor protein MotB [K02557]
flgM (QNH46_22165): flagellar biosynthesis anti-sigma factor FlgM [K02398]
QNH46_22745: amino acid ABC transporter substrate-binding protein [K02424]
rpoD (QNH46_16340): RNA polymerase sigma factor RpoD [K03086]
QNH46_10950: FliA/WhiG family RNA polymerase sigma factor [K02405]
